Ubiquinone and other terpenoid-quinone biosynthesis - Sinorhizobium fredii HH103
KEGG pathway sfh00130
Organism: Sinorhizobium fredii HH103 (Prokaryotes > Bacteria > Alphaproteobacteria > Sinorhizobium)
Genes are placed on KEGG's reference pathway by orthology. The organism may not use every step.
Class: Metabolism > Metabolism of cofactors and vitamins

Ubiquinone biosynthesis, prokaryotes, chorismate (+ polyprenyl-PP) => ubiquinol (module M00117, partly present)
Step 1: Chorismate <=> 4-Hydroxybenzoate. Reaction R01302. No gene is listed for this step.
Step 2: 4-Hydroxybenzoate + all-trans-Polyprenyl diphosphate => 4-Hydroxy-3-polyprenylbenzoate. all-trans-Polyprenyl diphosphate + 4-Hydroxybenzoate <=> 4-Hydroxy-3-polyprenylbenzoate + Diphosphate (R05000, EC 2.5.1.39). Catalysed by 4-hydroxybenzoate polyprenyltransferase: ubiA (SFHH103_00543).
Step 3: 4-Hydroxy-3-polyprenylbenzoate => 2-Polyprenylphenol. 2-Polyprenylphenol + CO2 <=> 4-Hydroxy-3-polyprenylbenzoate (R04985, EC 4.1.1.98). Catalysed by 4-hydroxy-3-polyprenylbenzoate decarboxylase: ubiD (SFHH103_00914); flavin prenyltransferase: ubiX (SFHH103_06741).
Step 4: 2-Polyprenylphenol => 2-Polyprenyl-6-hydroxyphenol. Reaction R08768. No gene is listed for this step.
Step 5: 2-Polyprenyl-6-hydroxyphenol => 2-Polyprenyl-6-methoxyphenol. 2-Polyprenyl-6-hydroxyphenol + S-Adenosyl-L-methionine <=> 2-Polyprenyl-6-methoxyphenol + S-Adenosyl-L-homocysteine (R08769, EC 2.1.1.222). Catalysed by 2-polyprenyl-6-hydroxyphenyl methylase / 3-demethylubiquinone-9 3-methyltransferase: ubiG (SFHH103_02587).
Step 6: 2-Polyprenyl-6-methoxyphenol => 2-Methoxy-6-all-trans-polyprenyl-1,4-benzoquinol. 2-Polyprenyl-6-methoxyphenol + Oxygen <=> 2-Methoxy-6-all-trans-polyprenyl-1,4-benzoquinol + H2O (R12658, EC 1.14.13.-). Catalysed by 2-octaprenyl-6-methoxyphenol hydroxylase: SFHH103_01343, SFHH103_03184.
Step 7: 2-Methoxy-6-all-trans-polyprenyl-1,4-benzoquinol => 5-Methoxy-2-methyl-3-(all-trans-polyprenyl)benzene-1,4-diol. S-Adenosyl-L-methionine + 2-Methoxy-6-all-trans-polyprenyl-1,4-benzoquinol <=> S-Adenosyl-L-homocysteine + 5-Methoxy-2-methyl-3-(all-trans-polyprenyl)benzene-1,4-diol (R09737, EC 2.1.1.201). Catalysed by demethylmenaquinone methyltransferase / 2-methoxy-6-polyprenyl-1,4-benzoquinol methylase: ubie3 (SFHH103_03965).
Step 8: 5-Methoxy-2-methyl-3-(all-trans-polyprenyl)benzene-1,4-diol => 3-Demethylubiquinol. Reaction R12067. No gene is listed for this step.
Step 9: 3-Demethylubiquinol => Ubiquinol. S-Adenosyl-L-methionine + 3-Demethylubiquinol <=> S-Adenosyl-L-homocysteine + Ubiquinol (R12657, EC 2.1.1.64). Catalysed by 2-polyprenyl-6-hydroxyphenyl methylase / 3-demethylubiquinone-9 3-methyltransferase: ubiG.

Further reactions
Demethylmenaquinol => Menaquinol. Demethylmenaquinol + S-Adenosyl-L-methionine <=> Menaquinol + S-Adenosyl-L-homocysteine (R09736, EC 2.1.1.163). Catalysed by demethylmenaquinone methyltransferase / 2-methoxy-6-polyprenyl-1,4-benzoquinol methylase: ubie3.
Phylloquinone => Phylloquinol. Phylloquinone + NADH + H+ <=> Phylloquinol + NAD+ (R03816, EC 1.6.5.2). Catalysed by NAD(P)H dehydrogenase (quinone): SFHH103_02528, SFHH103_03873; NAD(P)H dehydrogenase (quinone): wrbA (SFHH103_01374); NAD(P)H dehydrogenase (quinone): SFHH103_01920.
Menaquinone => Menaquinol. Menaquinone + H+ + NADH <=> Menaquinol + NAD+ (R02964, EC 1.6.5.2). Catalysed by NAD(P)H dehydrogenase (quinone): SFHH103_02528, SFHH103_03873; NAD(P)H dehydrogenase (quinone): wrbA; NAD(P)H dehydrogenase (quinone): SFHH103_01920.
3-(4-Hydroxyphenyl)pyruvate => Homogentisate. 3-(4-Hydroxyphenyl)pyruvate + Oxygen <=> Homogentisate + CO2 (R02521, EC 1.13.11.27). Catalysed by 4-hydroxyphenylpyruvate dioxygenase: SFHH103_03009.
2-Polyprenyl-6-methoxyphenol + Oxygen <=> 2-Polyprenyl-6-methoxy-1,4-benzoquinone + H2O (R08773, EC 1.14.13.-). Catalysed by 2-octaprenyl-6-methoxyphenol hydroxylase: SFHH103_01343, SFHH103_03184.
2-Polyprenyl-6-methoxy-1,4-benzoquinone + S-Adenosyl-L-methionine <=> 2-Polyprenyl-3-methyl-6-methoxy-1,4-benzoquinone + S-Adenosyl-L-homocysteine (R08774). Catalysed by demethylmenaquinone methyltransferase / 2-methoxy-6-polyprenyl-1,4-benzoquinol methylase: ubie3.
